5-phospho-alpha-D-ribose 1-diphosphate biosynthesis in Thermohalobaculum xanthum

Class: Metabolic intermediate biosynthesis. Proteins placed by automatic annotation (unreviewed entries).

Sub-pathway: 5-phospho-alpha-D-ribose 1-diphosphate from D-ribose 5-phosphate (route I)
Step 1 of 1: ribose-phosphate diphosphokinase (EC 2.7.6.1). Genes: prs (H0I76_05880, A0A8J7M707)
  D-ribose 5-phosphate + ATP = 5-phospho-alpha-D-ribose 1-diphosphate + AMP + H(+) [RHEA:15609]
